L484_001654 targets
Morus notabilis, PlantRegMap

Method: promoter motif matches that lie in conserved elements or pass the FunTFBS conservation filter

Targets with a functional binding site (FunTFBS) (6):
L484_011069, L484_027325, hypothetical, L484_003146, L484_027243, L484_007080

Targets with a motif in a conserved element (46):
L484_000833, L484_000845, L484_001110, L484_001782, L484_002079, L484_002532, L484_002533, L484_002546, L484_003011, L484_005591, L484_006106, L484_006179, L484_006449, L484_006929, L484_007529, L484_009762, L484_010764, L484_011064, L484_012287, L484_012580, L484_012623, L484_012990, L484_013423, L484_014474, L484_015098,
L484_015719, L484_015854, L484_016753, L484_016846, L484_017001, L484_017321, L484_017637, L484_017800, L484_017995, L484_017999, L484_018924, L484_019150, L484_019253, L484_020860, L484_021240, L484_021286, L484_021431, L484_024760, L484_025034, L484_025331, L484_026576
